Organism: Pelodictyon luteolum DSM 273, genome GCF_000012485.1 (Chlorobiota); 29 of 67 orthologous groups of one pathway present.

- DusA, tRNA-dihydrouridine synthase (COG0042; EC 1.3.1.91): PLUT_RS01435 (WP_011357039.1, 354 aa)
  (1) 5,6-dihydrouridine(20) in tRNA + NADP(+) = uridine(20) in tRNA + NADPH + H(+). (2) 5,6-dihydrouridine(20) in tRNA + NAD(+) = uridine(20) in tRNA + NADH + H(+)
- MiaA, tRNA A37 N6-isopentenylltransferase MiaA (COG0324; EC 2.5.1.75): PLUT_RS06150 (WP_011357914.1, 304 aa)
  adenosine(37) in tRNA + dimethylallyl diphosphate = N(6)-dimethylallyladenosine(37) in tRNA + diphosphate
- MiaB, tRNA A37 methylthiotransferase MiaB (COG0621; EC 2.8.4.3): PLUT_RS01240 (WP_011357000.1, 446 aa), PLUT_RS07280 (WP_011358136.1, 440 aa), PLUT_RS08925 (WP_011358454.1, 438 aa)
  N(6)-dimethylallyladenosine(37) in tRNA + (sulfur carrier)-SH + AH2 + 2 S-adenosyl-L-methionine = 2-methylsulfanyl-N(6)-dimethylallyladenosine(37) in tRNA + (sulfur carrier)-H + 5'-deoxyadenosine + L-methionine + A + S-adenosyl-L-homocysteine + 2 H(+)
- TsaB, tRNA A37 threonylcarbamoyladenosine modification protein TsaB (COG1214): PLUT_RS00480 (WP_011356862.1, 234 aa)
- TsaC, tRNA A37 threonylcarbamoyladenosine synthetase subunit TsaC/SUA5/YrdC (COG0009; EC 2.7.7.87): PLUT_RS08710 (WP_011358412.1, 315 aa)
  L-threonine + hydrogencarbonate + ATP = L-threonylcarbamoyladenylate + diphosphate + H2O
- TsaD, tRNA A37 threonylcarbamoyltransferase TsaD (COG0533; EC 2.3.1.234): PLUT_RS00840 (WP_011356924.1, 348 aa)
  L-threonylcarbamoyladenylate + adenosine(37) in tRNA = N(6)-L-threonylcarbamoyladenosine(37) in tRNA + AMP + H(+)
- TsaE, tRNA A37 threonylcarbamoyladenosine biosynthesis protein TsaE (COG0802): PLUT_RS00475 (WP_011356861.1, 146 aa)
- TrmD, tRNA G37 N-methylase TrmD (COG0336; EC 2.1.1.228): PLUT_RS05065 (WP_011357704.1, 232 aa)
  guanosine(37) in tRNA + S-adenosyl-L-methionine = N(1)-methylguanosine(37) in tRNA + S-adenosyl-L-homocysteine + H(+)
- MnmA, tRNA U34 2-thiouridine synthase MnmA/TrmU, contains the PP-loop ATPase domain (COG0482; EC 2.8.1.13): PLUT_RS01645 (WP_011357081.1, 367 aa)
  S-sulfanyl-L-cysteinyl-[protein] + uridine(34) in tRNA + AH2 + ATP = 2-thiouridine(34) in tRNA + L-cysteinyl-[protein] + A + AMP + diphosphate + H(+)
- MnmE, tRNA U34 5-carboxymethylaminomethyl modifying GTPase MnmE/TrmE (COG0486): PLUT_RS10470 (WP_011358737.1, 473 aa)
- MnmG, tRNA U34 5-carboxymethylaminomethyl modifying enzyme MnmG/GidA (COG0445): PLUT_RS00030 (WP_041463950.1, 621 aa)
- PcnB, tRNA nucleotidyltransferase/poly(A) polymerase (COG0617; EC 2.7.7.72): PLUT_RS05995 (WP_011357885.1, 475 aa)
  a tRNA precursor + 2 CTP + ATP = a tRNA with a 3' CCA end + 3 diphosphate
- QueA, S-adenosylmethionine:tRNA-ribosyltransferase-isomerase (queuine synthetase) (COG0809; EC 2.4.99.17): PLUT_RS02880 (WP_011357314.1, 341 aa), PLUT_RS06795 (WP_011358045.1, 346 aa)
  7-aminomethyl-7-carbaguanosine(34) in tRNA + S-adenosyl-L-methionine = epoxyqueuosine(34) in tRNA + adenine + L-methionine + 2 H(+)
- QueC, 7-cyano-7-deazaguanine synthase (queuosine biosynthesis) (COG0603; EC 6.3.4.20): PLUT_RS02820 (WP_011357302.1, 227 aa)
  7-carboxy-7-carbaguanine + NH4(+) + 2 ATP = 7-cyano-7-carbaguanine + 2 AMP + 2 diphosphate + 2 H(+)
- QueD, 6-pyruvoyl-tetrahydropterin synthase (COG0720; EC 4.1.2.50): PLUT_RS03965 (WP_011357504.1, 162 aa), PLUT_RS07450 (WP_041464150.1, 145 aa)
  7,8-dihydroneopterin 3'-triphosphate + H2O = 6-carboxy-5,6,7,8-tetrahydropterin + triphosphate + acetaldehyde + 2 H(+)
- QueE, 7-carboxy-7-deazaguanine synthase NrdG/QueE (COG0602; EC:4.3.99.3): PLUT_RS02235 (WP_011357193.1, 223 aa)
  6-carboxy-5,6,7,8-tetrahydropterin + H(+) = 7-carboxy-7-carbaguanine + NH4(+)
- QueFC, NADPH-dependent 7-cyano-7-deazaguanine reductase QueF, C-terminal domain (COG0780; EC 1.7.1.13): PLUT_RS08415 (WP_011358353.1, 116 aa)
  7-aminomethyl-7-carbaguanine + 2 NADP(+) = 7-cyano-7-carbaguanine + 2 NADPH + 3 H(+)
- QueG, Epoxyqueuosine reductase QueG (queuosine biosynthesis) (COG1600; EC 1.17.99.6): PLUT_RS02255 (WP_011357197.1, 314 aa)
  epoxyqueuosine(34) in tRNA + AH2 = queuosine(34) in tRNA + A + H2O
- SpoU, tRNA G18 (ribose-2'-O)-methylase SpoU (COG0566; EC 2.1.1.34): PLUT_RS01535 (WP_011357059.1, 265 aa), PLUT_RS06280 (WP_041464114.1, 180 aa), PLUT_RS06525 (WP_011357989.1, 219 aa), PLUT_RS08360 (WP_011358342.1, 248 aa)
  guanosine(18) in tRNA + S-adenosyl-L-methionine = 2'-O-methylguanosine(18) in tRNA + S-adenosyl-L-homocysteine + H(+)
- TadA, tRNA(Arg) A34 adenosine deaminase TadA (COG0590; EC 3.5.4.33): PLUT_RS02575 (WP_011357261.1, 153 aa)
  adenosine(34) in tRNA + H2O + H(+) = inosine(34) in tRNA + NH4(+)
- RluF, tRNA(Tyr)-35 pseudouridylate synthase RluF (COG1187): PLUT_RS08720 (WP_011358414.1, 250 aa)
- Tgt, Queuine/archaeosine tRNA-ribosyltransferase (COG0343; EC 2.4.2.29): PLUT_RS07275 (WP_011358135.1, 376 aa)
  7-aminomethyl-7-carbaguanine + guanosine(34) in tRNA = 7-aminomethyl-7-carbaguanosine(34) in tRNA + guanine
- TilS, tRNA(Ile)-lysidine synthase TilS/MesJ or tRNA-C32 2-thiocytidine synthase TtcA (COG0037; EC 6.3.4.19;EC 2.8.1.-): PLUT_RS08325 (WP_011358335.1, 332 aa)
  cytidine(34) in tRNA(Ile2) + L-lysine + ATP = lysidine(34) in tRNA(Ile2) + AMP + diphosphate + H(+)
- Trm4, tRNA-C34 or C48 C5-methylase Trm4/Trm9 (COG0144; EC:2.1.1.229;EC 2.1.1.-): PLUT_RS03080 (WP_011357349.1, 442 aa)
  5-(carboxymethyl)uridine(34) in tRNA + S-adenosyl-L-methionine = 5-(2-methoxy-2-oxoethyl)uridine(34) in tRNA + S-adenosyl-L-homocysteine
- TrmA, tRNA/tmRNA/rRNA uracil-C5-methylase, TrmA/RlmC/RlmD family (COG2265; EC 2.1.1.35;EC 2.1.1.189;EC 2.1.1.190): PLUT_RS10660 (WP_011358775.1, 417 aa), PLUT_RS10980 (WP_011358838.1, 476 aa)
  uridine(54) in tRNA + S-adenosyl-L-methionine = 5-methyluridine(54) in tRNA + S-adenosyl-L-homocysteine + H(+); uridine(747) in 23S rRNA + S-adenosyl-L-methionine = 5-methyluridine(747) in 23S rRNA + S-adenosyl-L-homocysteine + H(+); uridine(1939) in 23S rRNA + S-adenosyl-L-methionine = 5-methyluridine(1939) in 23S rRNA + S-adenosyl-L-homocysteine + H(+)
- CmoM, tRNA-U34 5-carboxymethoxyuridine methylase CmoM (COG2227; EC:2.1.1.-): PLUT_RS01315 (WP_011357015.1, 232 aa), PLUT_RS05275 (WP_011357747.1, 262 aa), PLUT_RS06505 (WP_011357985.1, 229 aa)
- TapT, tRNA-U47 aminocarboxypropyltransferase TapT (COG1187; EC:2.5.1.25): PLUT_RS08720 (WP_011358414.1, 250 aa)
  a uridine in tRNA + S-adenosyl-L-methionine = a 3-[(3S)-3-amino-3-carboxypropyl]uridine in tRNA + S-methyl-5'-thioadenosine + H(+)
- TruA, tRNA-U38,U39,U40 pseudouridine synthase TruA (COG0101; EC 5.4.99.12): PLUT_RS06125 (WP_011357909.1, 253 aa)
  uridine(38/39/40) in tRNA = pseudouridine(38/39/40) in tRNA
- Tyw1, Wyosine [tRNA(Phe)-imidazoG37] synthetase (COG0731; EC 4.1.3.44): PLUT_RS07565 (WP_011358191.1, 312 aa)
  N(1)-methylguanosine(37) in tRNA(Phe) + pyruvate + S-adenosyl-L-methionine = 4-demethylwyosine(37) in tRNA(Phe) + 5'-deoxyadenosine + L-methionine + CO2 + H2O
Not found in this genome: MiaE (COG4445), TcdA (COG1179), Bud32 (COG3642), Pcc1 (COG2892), Trm11 (COG1041), TrmB (COG0220), MnmC (COG4121), CCA1 (COG1746), Cgi121 (COG1617), Gcd14 (COG2519), Pus10 (COG1258), SEN2 (COG1676), SelU (COG2603), Tan1 (COG1818), Thg1 (COG4021), TiaS (COG1571), TmcA (COG1444), TmcAL (COG1323), Trl1 (COG5324), Trm5 (COG2520), Trm7 (COG0293), TrmFO (COG1206), TrmJ (COG0565), Dcm (COG0270), CmoB (COG0500), TrmK (COG2384), TrmL (COG0219), TrmN6 (COG4123), TrmO (COG1720), TrmR (COG4122), TrmY (COG1901), Trm1 (COG1867), Trm10 (COG2419), Trm14 (COG0116), TruB (COG0130), TruD (COG0585), Tyw3 (COG1590),  (COG2117)

Pathway or system: tRNA modification.
